AGORA2 Mediterraneibacter massiliensis DSM 100837: NAD metabolism
Organism: Mediterraneibacter massiliensis DSM 100837
18 reactions and 13 genes.
Reactions are grouped by the subsystem they have in other AGORA2 strains.

- L-aspartate + H2O + O2 → Hydrogen peroxide + Ammonium + Oxaloacetate in the cytoplasm. L-aspartate oxidase (EC 1.4.3.16), encoded by BN3282_RS00990.
- L-aspartate + Fumarate → H+ + Iminoaspartate + Succinate in the cytoplasm. L-aspartate oxidase (EC 1.4.3.16), no gene assigned.
- Dihydroxyacetone phosphate + Iminoaspartate → 2 H2O + phosphate + quinolinate(2-) in the cytoplasm. quinolinate synthase (EC 4.1.99.-), encoded by BN3282_RS00985.
- 2 H+ + 5-Phospho-alpha-D-ribose 1-diphosphate + quinolinate(2-) → CO2 + Nicotinate D-ribonucleotide + Diphosphate in the cytoplasm. Nicotinate-Nucleotide Diphosphorylase (Carboxylating) (EC 2.4.2.19), encoded by BN3282_RS00995.
- ATP + H+ + Nicotinate D-ribonucleotide → Deamino-NAD+ + Diphosphate in the cytoplasm. Nicotinate-Nucleotide Adenylyltransferase (EC 2.7.7.1, 2.7.7.18), encoded by BN3282_RS12070.
- ATP + Deamino-NAD+ + Ammonium → AMP + H+ + NAD+ + Diphosphate in the cytoplasm. NAD synthase (nh3) (EC 6.3.1.5, 6.3.5.1), encoded by BN3282_RS14180.
- 5,6-Dimethylbenzimidazole + Nicotinate D-ribonucleotide → N1-(5-Phospho-alpha-D-ribosyl)-5,6-dimethylbenzimidazole + H+ + Nicotinate in the cytoplasm. Nicotinate-nucleotide dimethylbenzimidazole phosphoribosyltransferase (EC 2.4.2.21), encoded by BN3282_RS09740.
- ATP + H2O + Nicotinate + 5-Phospho-alpha-D-ribose 1-diphosphate → ADP + Nicotinate D-ribonucleotide + phosphate + Diphosphate in the cytoplasm. nicotinic acid mononucleotide pyrophosphorylase (EC 6.3.4.21), encoded by BN3282_RS01860.
- H2O + NMN ⇌ Ammonium + Nicotinate D-ribonucleotide in the cytoplasm. Nicotinamide-D-Ribonucleotide Amidohydrolase (EC 3.5.1.42), encoded by BN3282_RS11610.
- H+ + Nicotinate + 5-Phospho-alpha-D-ribose 1-diphosphate → Nicotinate D-ribonucleotide + Diphosphate in the cytoplasm. NAPRTase (EC 2.4.2.11), encoded by BN3282_RS01860.
- H+ + Nicotinate + alpha-D-Ribose 1-phosphate ⇌ Nicotinate D-ribonucleoside + phosphate in the cytoplasm. nucleotide phosphatase (EC 2.4.2.1), encoded by BN3282_RS11520.
- L-aspartate + O2 → Hydrogen peroxide + H+ + Iminoaspartate in the cytoplasm. L-aspartate oxidase (EC 1.4.3.16), encoded by BN3282_RS00990.
- H2O + NAD+ → AMP + 2 H+ + NMN in the cytoplasm. NAD diphosphatase (EC 3.6.1.22, 3.6.1.9), encoded by BN3282_RS00430.
- ATP + H+ + NMN → NAD+ + Diphosphate in the cytoplasm. nicotinamide-nucleotide adenylyltransferase (EC 2.7.7.1, 2.7.7.18), encoded by BN3282_RS07920 or BN3282_RS12070.
- ATP + NAD+ → ADP + H+ + NADP+ in the cytoplasm. NAD Kinase (EC 2.7.1.23), encoded by BN3282_RS12820.
- dTTP + NAD+ → dTDP + H+ + NADP+ in the cytoplasm. NAD kinase (dTTP) (EC 2.7.1.23), encoded by BN3282_RS12820.
- phosphate + N-Ribosylnicotinamide ⇌ H+ + Nicotinamide + alpha-D-Ribose 1-phosphate in the cytoplasm. Purine-Nucleoside Phosphorylase (EC 2.4.2.-, 2.4.2.1), encoded by BN3282_RS11520.
- H2O + Nicotinamide → Nicotinate + Ammonium in the cytoplasm. nicotinamidase (EC 3.5.1.19), encoded by BN3282_RS10125.

Genes: BN3282_RS00990, BN3282_RS00430, BN3282_RS12820, BN3282_RS14180, BN3282_RS01860, BN3282_RS07920, BN3282_RS12070, BN3282_RS10125, BN3282_RS09740, BN3282_RS00995, BN3282_RS11520, BN3282_RS00985, BN3282_RS11610